Organism: Ananas comosus
Source: MapMan bin assignment (PLAZA 5.0)

Genes assigned to this bin (1):
- Aco010707

MapMan bin: Photosynthesis > photophosphorylation > linear electron flow > ferredoxin-NADP reductase (FNR) activity > FNR membrane-tethering > FNR-recruitment protein (TROL)
Identifier: 1.1.5.2.2.1
Parent bin: Photosynthesis > photophosphorylation > linear electron flow > ferredoxin-NADP reductase (FNR) activity > FNR membrane-tethering
